3,4-dihydroxybenzoate biosynthesis in Pseudomonas tructae

Class: Aromatic compound metabolism. Proteins placed by automatic annotation (unreviewed entries).

Sub-pathway: 3,4-dihydroxybenzoate from 3-dehydroquinate
Step 2 of 2: 3-dehydroshikimate dehydratase (EC 4.2.1.118). Genes: EXN22_04960 (A0A411ME86)
  3-dehydroshikimate = 3,4-dihydroxybenzoate + H2O [RHEA:24848]
